Cysteine biosynthesis in Desulfurococcus amylolyticus 1221n

Genome GCF_000020905.1 (Crenarchaeota); 2 of 8 orthologous groups present.

- CysH, Phosphoadenylyl sulfate (PAPS) reductase (COG0175; EC 1.8.4.8): DKAM_RS04635 (WP_048058876.1, 431 aa), DKAM_RS05725 (WP_012608846.1, 649 aa)
- CysK, Cysteine synthase (COG0031; EC 2.5.1.47): DKAM_RS01790 (WP_012608046.1, 335 aa)
Not found in this genome: CysN (COG2895), MET3 (COG2046), CysC (COG0529), CysJ (COG0369), CysI (COG0155), CysE (COG1045)
